# Phenylalanine, tyrosine and tryptophan biosynthesis - Corynebacterium amycolatum
KEGG pathway camc00400
Organism: Corynebacterium amycolatum (Prokaryotes > Bacteria > Actinomycetota > Corynebacterium)
The steps and any description are KEGG's general ones. This genome's genes are matched to them by orthology.
Class: Metabolism > Amino acid metabolism

## Shikimate pathway, phosphoenolpyruvate + erythrose-4P => chorismate (module M00022, partly present)
1. Phosphoenolpyruvate + D-Erythrose 4-phosphate => 2-Dehydro-3-deoxy-D-arabino-heptonate 7-phosphate. Phosphoenolpyruvate + D-Erythrose 4-phosphate + H2O <=> 2-Dehydro-3-deoxy-D-arabino-heptonate 7-phosphate + Orthophosphate (R01826, EC 2.5.1.54). Catalysed by 3-deoxy-7-phosphoheptulonate synthase: I6I65_03905, I6I65_04805.
2. 2-Dehydro-3-deoxy-D-arabino-heptonate 7-phosphate => 3-Dehydroquinate. 2-Dehydro-3-deoxy-D-arabino-heptonate 7-phosphate <=> 3-Dehydroquinate + Orthophosphate (R03083, EC 4.2.3.4). Catalysed by 3-dehydroquinate synthase: I6I65_02215.
3. 3-Dehydroquinate <=> 3-Dehydroshikimate. 3-Dehydroquinate <=> 3-Dehydroshikimate + H2O (R03084, EC 4.2.1.10). Catalysed by 3-dehydroquinate dehydratase II: aroQ (I6I65_02220).
4. 3-Dehydroshikimate <=> Shikimate. Reaction R02413. No gene is listed for this step.
5. Shikimate => Shikimate 3-phosphate. ATP + Shikimate <=> ADP + Shikimate 3-phosphate (R02412, EC 2.7.1.71). Catalysed by shikimate kinase: I6I65_02210.
6. Shikimate 3-phosphate <=> 5-O-(1-Carboxyvinyl)-3-phosphoshikimate. Phosphoenolpyruvate + Shikimate 3-phosphate <=> Orthophosphate + 5-O-(1-Carboxyvinyl)-3-phosphoshikimate (R03460, EC 2.5.1.19). Catalysed by 3-phosphoshikimate 1-carboxyvinyltransferase: aroA (I6I65_10160).
7. 5-O-(1-Carboxyvinyl)-3-phosphoshikimate => Chorismate. 5-O-(1-Carboxyvinyl)-3-phosphoshikimate <=> Chorismate + Orthophosphate (R01714, EC 4.2.3.5). Catalysed by chorismate synthase: aroC (I6I65_02205).

## Tryptophan biosynthesis, chorismate => tryptophan (module M00023, partly present)
1. Chorismate => Anthranilate. Chorismate + Ammonia <=> Anthranilate + Pyruvate + H2O (R00985, EC 4.1.3.27). Catalysed by anthranilate synthase component I: I6I65_03495. Alternatively: Chorismate + L-Glutamine <=> Anthranilate + Pyruvate + L-Glutamate (R00986, EC 4.1.3.27). Catalysed by anthranilate synthase component I: I6I65_03495.
2. Anthranilate <=> N-(5-Phospho-D-ribosyl)anthranilate. N-(5-Phospho-D-ribosyl)anthranilate + Diphosphate <=> Anthranilate + 5-Phospho-alpha-D-ribose 1-diphosphate (R01073, EC 2.4.2.18). Catalysed by anthranilate phosphoribosyltransferase: trpD (I6I65_03945).
3. N-(5-Phospho-D-ribosyl)anthranilate <=> 1-(2-Carboxyphenylamino)-1-deoxy-D-ribulose 5-phosphate (R03509, EC 5.3.1.24). Catalysed by phosphoribosyl isomerase A: priA (I6I65_03515).
4. 1-(2-Carboxyphenylamino)-1-deoxy-D-ribulose 5-phosphate <=> Indoleglycerol phosphate. 1-(2-Carboxyphenylamino)-1-deoxy-D-ribulose 5-phosphate <=> Indoleglycerol phosphate + CO2 + H2O (R03508, EC 4.1.1.48). Catalysed by indole-3-glycerol phosphate synthase: trpC (I6I65_03485).
5. Indoleglycerol phosphate <=> L-Tryptophan. L-Serine + Indoleglycerol phosphate <=> L-Tryptophan + D-Glyceraldehyde 3-phosphate + H2O (R02722, EC 4.2.1.20). Catalysed by tryptophan synthase alpha chain: I6I65_03475; tryptophan synthase beta chain: trpB (I6I65_03480), trpB (I6I65_05905).

## Phenylalanine biosynthesis, chorismate => phenylpyruvate => phenylalanine (module M00024, partly present)
1. Chorismate <=> Prephenate (R01715, EC 5.4.99.5). Catalysed by chorismate mutase: I6I65_09870.
2. Prephenate => Phenylpyruvate. Prephenate <=> Phenylpyruvate + H2O + CO2 (R01373, EC 4.2.1.51). Catalysed by prephenate dehydratase: pheA (I6I65_07165).
3. Phenylpyruvate <=> L-Phenylalanine. L-Phenylalanine + 2-Oxoglutarate <=> Phenylpyruvate + L-Glutamate (R00694, EC 2.6.1.9). Catalysed by histidinol-phosphate aminotransferase: I6I65_03550, I6I65_04200, I6I65_08095.

## Tyrosine biosynthesis, chorismate => HPP => tyrosine (module M00025, partly present)
1. Chorismate <=> Prephenate. Reaction R01715 (I6I65_09870), as in step 1 of module M00024.
2. Prephenate <=> 3-(4-Hydroxyphenyl)pyruvate. Prephenate + NAD+ <=> 3-(4-Hydroxyphenyl)pyruvate + CO2 + NADH + H+ (R01728, EC 1.3.1.12). Catalysed by prephenate dehydrogenase: I6I65_08130.
3. 3-(4-Hydroxyphenyl)pyruvate <=> L-Tyrosine. L-Tyrosine + 2-Oxoglutarate <=> 3-(4-Hydroxyphenyl)pyruvate + L-Glutamate (R00734, EC 2.6.1.9). Catalysed by histidinol-phosphate aminotransferase: I6I65_03550, I6I65_04200, I6I65_08095.

## Further reactions
- L-Arogenate => L-Phenylalanine. L-Arogenate <=> L-Phenylalanine + H2O + CO2 (R00691, EC 4.2.1.51). Catalysed by prephenate dehydratase: pheA.
- Indoleglycerol phosphate <=> Indole. Indoleglycerol phosphate <=> Indole + D-Glyceraldehyde 3-phosphate (R02340, EC 4.2.1.20). Catalysed by tryptophan synthase alpha chain: I6I65_03475; tryptophan synthase beta chain: trpB.
- Indole => L-Tryptophan. L-Serine + Indole <=> L-Tryptophan + H2O (R00674, EC 4.2.1.20). Catalysed by tryptophan synthase alpha chain: I6I65_03475; tryptophan synthase beta chain: trpB.
